Phytoene biosynthesis in Rhodococcus xishaensis

Class: Carotenoid biosynthesis. Proteins placed by automatic annotation (unreviewed entries).

Other members. Genes: EGT50_03525 (A0A3S3APW9)
